Pathway: Glutathione metabolism - Kazachstania africana
KEGG pathway kaf00480
Organism: Kazachstania africana (Eukaryotes > Fungi > Ascomycetes > Saccharomycetes)
Genes are placed on KEGG's reference pathway by orthology. The organism may not use every step.
Class: Metabolism > Metabolism of other amino acids

Glutathione biosynthesis, glutamate => glutathione (module M00118, partly present):
1. L-Glutamate => gamma-L-Glutamyl-L-cysteine. ATP + L-Glutamate + L-Cysteine <=> ADP + Orthophosphate + gamma-L-Glutamyl-L-cysteine (R00894, EC 6.3.2.2). Catalysed by glutamate---cysteine ligase catalytic subunit: KAFR0A03480 (KAFR_0A03480).
2. gamma-L-Glutamyl-L-cysteine => Glutathione. ATP + gamma-L-Glutamyl-L-cysteine + Glycine <=> ADP + Orthophosphate + Glutathione (R00497, EC 6.3.2.3). Catalysed by glutathione synthase: KAFR0D01200 (KAFR_0D01200).

Further reactions:
  5-Oxoproline => L-Glutamate. ATP + 5-Oxoproline + 2 H2O <=> ADP + Orthophosphate + L-Glutamate (R00251, EC 3.5.2.9). Catalysed by 5-oxoprolinase (ATP-hydrolysing): KAFR0E00160 (KAFR_0E00160).
  NADPH + Glutathione disulfide => NADP+ + Glutathione. 2 Glutathione + NADP+ <=> Glutathione disulfide + NADPH + H+ (R00115, EC 1.8.1.7). Catalysed by glutathione reductase (NADPH): KAFR0E00780 (KAFR_0E00780).
  Glutathione => Cys-Gly + L-Glutamate. Glutathione + H2O <=> Cys-Gly + L-Glutamate (R00494, EC 3.4.19.13). Catalysed by gamma-glutamyltranspeptidase / glutathione hydrolase: KAFR0A04780 (KAFR_0A04780).
  Cys-Gly => Glycine + L-Cysteine. Cys-Gly + H2O <=> L-Cysteine + Glycine (R00899, EC 3.4.13.-). Catalysed by Cys-Gly metallodipeptidase DUG1: KAFR0J00230 (KAFR_0J00230).
  Glutathione + L-Amino acid => (5-L-Glutamyl)-L-amino acid + Cys-Gly. Glutathione + L-Amino acid <=> Cys-Gly + (5-L-Glutamyl)-L-amino acid (R01262, EC 2.3.2.2). Catalysed by gamma-glutamyltranspeptidase / glutathione hydrolase: KAFR0A04780.
  RX + Glutathione => R-S-Glutathione. RX + Glutathione <=> Halide + R-S-Glutathione (R03522, EC 2.5.1.18). Catalysed by glutathione S-transferase: KAFR0A07960 (KAFR_0A07960), KAFR0D05170 (KAFR_0D05170); glutathione dehydrogenase/transferase: KAFR0A04880 (KAFR_0A04880), KAFR0H00400 (KAFR_0H00400).
  R-S-Glutathione => R-S-Cysteinylglycine + L-Glutamate. R-S-Glutathione + H2O <=> R-S-Cysteinylglycine + L-Glutamate (R03916, EC 2.3.2.2). Catalysed by gamma-glutamyltranspeptidase / glutathione hydrolase: KAFR0A04780.
  R-S-Cysteinylglycine => S-Substituted L-cysteine + Glycine. R-S-Cysteinylglycine + H2O <=> S-Substituted L-cysteine + Glycine (R04951, EC 3.4.13.-). Catalysed by Cys-Gly metallodipeptidase DUG1: KAFR0J00230.
  Glutathione <=> Cys-Gly + 5-Oxoproline (R11861, EC 4.3.2.7). Catalysed by glutathione-specific gamma-glutamylcyclotransferase: KAFR0B02480 (KAFR_0B02480).
  Spermidine => Spermine. S-Adenosylmethioninamine + Spermidine <=> 5'-Methylthioadenosine + Spermine (R02869, EC 2.5.1.22). Catalysed by spermine synthase: KAFR0H02120 (KAFR_0H02120).
  Tryparedoxin => Tryparedoxin disulfide. 2'-Deoxyribonucleoside diphosphate + Tryparedoxin disulfide + H2O <=> Ribonucleoside diphosphate + Tryparedoxin (R08363, EC 1.17.4.1). Catalysed by ribonucleoside-diphosphate reductase subunit M1: KAFR0B01350 (KAFR_0B01350), KAFR0B01360 (KAFR_0B01360), KAFR0L01000 (KAFR_0L01000); ribonucleoside-diphosphate reductase subunit M2: KAFR0D01760 (KAFR_0D01760), KAFR0J00620 (KAFR_0J00620).
  Trypanothione => Trypanothione disulfide. 2'-Deoxyribonucleoside diphosphate + Trypanothione disulfide + H2O <=> Ribonucleoside diphosphate + Trypanothione (R08364, EC 1.17.4.1). Catalysed by ribonucleoside-diphosphate reductase subunit M1: KAFR0B01350, KAFR0B01360, KAFR0L01000; ribonucleoside-diphosphate reductase subunit M2: KAFR0D01760, KAFR0J00620.
  NADP+ => NADPH. Isocitrate + NADP+ <=> 2-Oxoglutarate + CO2 + NADPH + H+ (R00267, EC 1.1.1.42). Catalysed by isocitrate dehydrogenase: KAFR0G03260 (KAFR_0G03260), KAFR0H03160 (KAFR_0H03160), KAFR0I02130 (KAFR_0I02130).
  NADP+ => NADPH. 6-Phospho-D-gluconate + NADP+ <=> D-Ribulose 5-phosphate + CO2 + NADPH + H+ (R01528, EC 1.1.1.44). Catalysed by 6-phosphogluconate dehydrogenase: KAFR0B01610 (KAFR_0B01610), KAFR0B04490 (KAFR_0B04490).
  NADP+ => NADPH. beta-D-Glucose 6-phosphate + NADP+ <=> D-Glucono-1,5-lactone 6-phosphate + NADPH + H+ (R02736, EC 1.1.1.363, 1.1.1.49). Catalysed by glucose-6-phosphate 1-dehydrogenase: KAFR0A08070 (KAFR_0A08070), KAFR0C04120 (KAFR_0C04120).
  L-Ornithine => Putrescine. L-Ornithine <=> Putrescine + CO2 (R00670, EC 4.1.1.17). Catalysed by ornithine decarboxylase: KAFR0G03370 (KAFR_0G03370).
  Putrescine => Spermidine. S-Adenosylmethioninamine + Putrescine <=> 5'-Methylthioadenosine + Spermidine (R01920, EC 2.5.1.16). Catalysed by spermidine synthase: KAFR0D02680 (KAFR_0D02680).
  Cadaverine => Aminopropylcadaverine. S-Adenosylmethioninamine + Cadaverine <=> 5'-Methylthioadenosine + Aminopropylcadaverine (R08359, EC 2.5.1.16). Catalysed by spermidine synthase: KAFR0D02680.
